Organism: Manihot esculenta
Source: MapMan bin assignment (MapMan store resource 540)

Genes assigned to this bin (1):
- LOC110626804 (protein LPA3)

MapMan bin: Photosynthesis > photophosphorylation > photosystem II > assembly > assembly factor (LPA3)
Identifier: 1.1.1.3.3
Parent bin: Photosynthesis > photophosphorylation > photosystem II > assembly
